# Teichoic acid biosynthesis - Maridesulfovibrio hydrothermalis
KEGG pathway dhy00552
Organism: Maridesulfovibrio hydrothermalis (Prokaryotes > Bacteria > Thermodesulfobacteriota > Maridesulfovibrio)
Derived from the reference map by orthology, which does not show that the pathway is active here.
Only part of this genome's gene assignments is listed here.
Class: Metabolism > Glycan biosynthesis and metabolism

Reactions:
- di-trans,poly-cis-Undecaprenyl diphosphate => di-trans,poly-cis-Undecaprenyl phosphate. di-trans,poly-cis-Undecaprenyl diphosphate + H2O <=> di-trans,poly-cis-Undecaprenyl phosphate + Orthophosphate (R05627, EC 3.6.1.27). Catalysed by undecaprenyl-diphosphatase: bacA (DESAM_22379).
- N-Acetyl-alpha-D-glucosaminyl-diphospho-ditrans,octacis-undecaprenol + UDP-N-acetyl-D-mannosamine => N-Acetyl-beta-D-mannosaminyl-(1->4)-N-acetyl-alpha-D-glucosaminyl-diphospho-ditrans,octacis-undecaprenol. UDP-N-acetyl-D-mannosamine + N-Acetyl-alpha-D-glucosaminyl-diphospho-ditrans,octacis-undecaprenol <=> N-Acetyl-beta-D-mannosaminyl-(1->4)-N-acetyl-alpha-D-glucosaminyl-diphospho-ditrans,octacis-undecaprenol + UDP (R06129, EC 2.4.1.187). Catalysed by N-acetylglucosaminyldiphosphoundecaprenol N-acetyl-beta-D-mannosaminyltransferase: DESAM_21022.
- CDP-glycerol + 4-O-[(2R)-1-Glycerophospho]-N-acetyl-beta-D-mannosaminyl-(1->4)-N-acetyl-alpha-D-glucosaminyl-diphospho-ditrans,octacis-undecaprenol => PolyGroP-WTA. n CDP-glycerol + 4-O-[(2R)-1-Glycerophospho]-N-acetyl-beta-D-mannosaminyl-(1->4)-N-acetyl-alpha-D-glucosaminyl-diphospho-ditrans,octacis-undecaprenol <=> n CMP + PolyGroP-WTA (R12861, EC 2.7.8.12). Catalysed by CDP-glycerol glycerophosphotransferase: DESAM_21307.
- CDP-ribitol + Und-PP-GlcNAc-ManNAc-GroP-RboP => PolyRboP-WTA. n CDP-ribitol + Und-PP-GlcNAc-ManNAc-GroP-RboP <=> n CMP + PolyRboP-WTA (R12865, EC 2.7.8.47). Catalysed by CDP-ribitol ribitolphosphotransferase / teichoic acid ribitol-phosphate polymerase: DESAM_20301.
- (GlcNAc)1 (Gro)2 (ManNAc)1 (P)2 (PP-Und)1 + CDP-ribitol => (GlcNAc)1 (Gro)2 (ManNAc)1 (Rib-ol)1 (*)1 (P)3 (PP-Und)1. n CDP-ribitol + G13172 <=> n CMP + G13173 (R12869, EC 2.7.8.14). Catalysed by CDP-ribitol ribitolphosphotransferase / teichoic acid ribitol-phosphate polymerase: DESAM_20301.
